# Homologous recombination - Fusobacterium watanabei
KEGG pathway fwt03440
Organism: Fusobacterium watanabei (Prokaryotes > Bacteria > Fusobacteriota > Fusobacterium)
Derived from the reference map by orthology, which does not show that the pathway is active here.
Only part of this genome's gene assignments is listed here.
Class: Genetic Information Processing > Replication and repair

Genes:
- pnp (CCUG74246_01550): polyribonucleotide nucleotidyltransferase [K00962; EC 2.7.7.8]
- ruvC (CCUG74246_03995): crossover junction endodeoxyribonuclease RuvC [K01159; EC 3.1.21.10]
- dnaB (CCUG74246_00715): replicative DNA helicase [K02314; EC 5.6.2.3]
- dnaG (CCUG74246_04950): DNA primase [K02316; EC 2.7.7.101]
- dnaE (CCUG74246_00055): DNA polymerase III subunit alpha [K02337; EC 2.7.7.7]
- dnaX (CCUG74246_03370): DNA polymerase III subunit delta' [K02341; EC 2.7.7.7]
- dnaX (CCUG74246_00730): DNA polymerase III subunit gamma/tau [K02343; EC 2.7.7.7]
- CCUG74246_08160: Exonuclease SBCC [K03546]
- sbcD (CCUG74246_08165): DNA repair protein SbcD/Mre11 [K03547]
- recA (CCUG74246_08275): recombination protein RecA [K03553]
- recX (CCUG74246_08280): regulatory protein [K03565]
- recO (CCUG74246_03770): DNA repair protein RecO (recombination protein O) [K03584]
- recN (CCUG74246_04265): DNA repair protein RecN (Recombination protein N) [K03631]
- recQ (CCUG74246_05920): ATP-dependent DNA helicase RecQ [K03654; EC 5.6.2.4]
- recJ (CCUG74246_05195): single-stranded-DNA-specific exonuclease RecJ [K07462; EC 3.1.-.-]
